# Photosynthesis > photophosphorylation > photosystem II > LHC-II complex > component LHCb5

Organism: Aquilegia oxysepala
Source: MapMan bin assignment (PLAZA 5.0)

Genes assigned to this bin (1):
- Aqoxy5G00148

Identifier: 1.1.1.1.3
Parent bin: Photosynthesis > photophosphorylation > photosystem II > LHC-II complex
